Organism: Selaginella moellendorffii
Source: MapMan bin assignment (PLAZA 5.0)

Genes assigned to this bin (1):
- SMO232G0004

MapMan bin: Photosynthesis > photophosphorylation > photosystem II > photosynthetic acclimation > acclimation factor activities > acclimation factor (APE)
Identifier: 1.1.1.5.5.2
Parent bin: Photosynthesis > photophosphorylation > photosystem II > photosynthetic acclimation > acclimation factor activities
